# Phenylalanine, tyrosine and tryptophan biosynthesis - Geomonas diazotrophica
KEGG pathway gnt00400
Organism: Geomonas diazotrophica (Prokaryotes > Bacteria > Thermodesulfobacteriota > Geomonas)
The steps and any description are KEGG's general ones. This genome's genes are matched to them by orthology.
Class: Metabolism > Amino acid metabolism

Shikimate pathway, phosphoenolpyruvate + erythrose-4P => chorismate (module M00022, complete in this genome):
1) Phosphoenolpyruvate + D-Erythrose 4-phosphate => 2-Dehydro-3-deoxy-D-arabino-heptonate 7-phosphate. Phosphoenolpyruvate + D-Erythrose 4-phosphate + H2O <=> 2-Dehydro-3-deoxy-D-arabino-heptonate 7-phosphate + Orthophosphate (R01826, EC 2.5.1.54). Catalysed by 3-deoxy-7-phosphoheptulonate synthase: KP003_06545, KP003_08240; 3-deoxy-7-phosphoheptulonate synthase: aroF (KP003_17105).
2) 2-Dehydro-3-deoxy-D-arabino-heptonate 7-phosphate => 3-Dehydroquinate. 2-Dehydro-3-deoxy-D-arabino-heptonate 7-phosphate <=> 3-Dehydroquinate + Orthophosphate (R03083, EC 4.2.3.4). Catalysed by 3-dehydroquinate synthase: aroB (KP003_11870).
3) 3-Dehydroquinate <=> 3-Dehydroshikimate. 3-Dehydroquinate <=> 3-Dehydroshikimate + H2O (R03084, EC 4.2.1.10). Catalysed by 3-dehydroquinate dehydratase II: aroQ (KP003_11855).
4) 3-Dehydroshikimate <=> Shikimate. Shikimate + NADP+ <=> 3-Dehydroshikimate + NADPH + H+ (R02413, EC 1.1.1.25). Catalysed by shikimate dehydrogenase: KP003_07220.
5) Shikimate => Shikimate 3-phosphate. ATP + Shikimate <=> ADP + Shikimate 3-phosphate (R02412, EC 2.7.1.71). Catalysed by shikimate kinase: KP003_11875, KP003_20585.
6) Shikimate 3-phosphate <=> 5-O-(1-Carboxyvinyl)-3-phosphoshikimate. Phosphoenolpyruvate + Shikimate 3-phosphate <=> Orthophosphate + 5-O-(1-Carboxyvinyl)-3-phosphoshikimate (R03460, EC 2.5.1.19). Catalysed by 3-phosphoshikimate 1-carboxyvinyltransferase: aroA (KP003_04015).
7) 5-O-(1-Carboxyvinyl)-3-phosphoshikimate => Chorismate. 5-O-(1-Carboxyvinyl)-3-phosphoshikimate <=> Chorismate + Orthophosphate (R01714, EC 4.2.3.5). Catalysed by chorismate synthase: aroC (KP003_11880), aroC (KP003_16035).

Tryptophan biosynthesis, chorismate => tryptophan (module M00023, complete in this genome):
1) Chorismate => Anthranilate. Chorismate + Ammonia <=> Anthranilate + Pyruvate + H2O (R00985, EC 4.1.3.27). Catalysed by anthranilate synthase component I: trpE (KP003_08190); anthranilate synthase component II: KP003_08210. Alternatively: Chorismate + L-Glutamine <=> Anthranilate + Pyruvate + L-Glutamate (R00986, EC 4.1.3.27). Catalysed by anthranilate synthase component I: trpE; anthranilate synthase component II: KP003_08210.
2) Anthranilate <=> N-(5-Phospho-D-ribosyl)anthranilate. N-(5-Phospho-D-ribosyl)anthranilate + Diphosphate <=> Anthranilate + 5-Phospho-alpha-D-ribose 1-diphosphate (R01073, EC 2.4.2.18). Catalysed by anthranilate phosphoribosyltransferase: trpD (KP003_08215).
3) N-(5-Phospho-D-ribosyl)anthranilate <=> 1-(2-Carboxyphenylamino)-1-deoxy-D-ribulose 5-phosphate (R03509, EC 5.3.1.24). Catalysed by phosphoribosylanthranilate isomerase: KP003_08230.
4) 1-(2-Carboxyphenylamino)-1-deoxy-D-ribulose 5-phosphate <=> Indoleglycerol phosphate. 1-(2-Carboxyphenylamino)-1-deoxy-D-ribulose 5-phosphate <=> Indoleglycerol phosphate + CO2 + H2O (R03508, EC 4.1.1.48). Catalysed by indole-3-glycerol phosphate synthase: trpC (KP003_08220).
5) Indoleglycerol phosphate <=> L-Tryptophan. L-Serine + Indoleglycerol phosphate <=> L-Tryptophan + D-Glyceraldehyde 3-phosphate + H2O (R02722, EC 4.2.1.20). Catalysed by tryptophan synthase alpha chain: trpA (KP003_03595); tryptophan synthase beta chain: trpB (KP003_03730); tryptophan synthase beta chain: KP003_08225.

Phenylalanine biosynthesis, chorismate => phenylpyruvate => phenylalanine (module M00024, partly present):
1) Chorismate <=> Prephenate (R01715, EC 5.4.99.5). Catalysed by chorismate mutase: KP003_10745; chorismate mutase / prephenate dehydratase: pheA (KP003_04005).
2) Prephenate => Phenylpyruvate. Prephenate <=> Phenylpyruvate + H2O + CO2 (R01373, EC 4.2.1.51). Catalysed by chorismate mutase / prephenate dehydratase: pheA.
3) Phenylpyruvate <=> L-Phenylalanine. L-Phenylalanine + 2-Oxoglutarate <=> Phenylpyruvate + L-Glutamate (R00694, EC 2.6.1.1, 2.6.1.9). Catalysed by histidinol-phosphate aminotransferase: hisC (KP003_21030); aspartate aminotransferase: KP003_03900.

Tyrosine biosynthesis, chorismate => HPP => tyrosine (module M00025, partly present):
1) Chorismate <=> Prephenate. Reaction R01715 (KP003_10745, pheA), as in step 1 of module M00024.
2) Prephenate <=> 3-(4-Hydroxyphenyl)pyruvate. Prephenate + NAD+ <=> 3-(4-Hydroxyphenyl)pyruvate + CO2 + NADH + H+ (R01728, EC 1.3.1.12). Catalysed by prephenate dehydrogenase: KP003_04010.
3) 3-(4-Hydroxyphenyl)pyruvate <=> L-Tyrosine. L-Tyrosine + 2-Oxoglutarate <=> 3-(4-Hydroxyphenyl)pyruvate + L-Glutamate (R00734, EC 2.6.1.1, 2.6.1.9). Catalysed by histidinol-phosphate aminotransferase: hisC; aspartate aminotransferase: KP003_03900.

Further reactions:
L-Arogenate => L-Phenylalanine. L-Arogenate <=> L-Phenylalanine + H2O + CO2 (R00691, EC 4.2.1.51). Catalysed by chorismate mutase / prephenate dehydratase: pheA.
Indoleglycerol phosphate <=> Indole. Indoleglycerol phosphate <=> Indole + D-Glyceraldehyde 3-phosphate (R02340, EC 4.2.1.20). Catalysed by tryptophan synthase alpha chain: trpA; tryptophan synthase beta chain: trpB; tryptophan synthase beta chain: KP003_08225.
Indole => L-Tryptophan. L-Serine + Indole <=> L-Tryptophan + H2O (R00674, EC 4.2.1.20). Catalysed by tryptophan synthase alpha chain: trpA; tryptophan synthase beta chain: trpB; tryptophan synthase beta chain: KP003_08225.

Modules complete in this genome:
Shikimate pathway, phosphoenolpyruvate + erythrose-4P => chorismate (M00022)
Tryptophan biosynthesis, chorismate => tryptophan (M00023)
